Nucleotide Metabolism in Thermoanaerobacter cellulolyticus NA10
Subsystem of EMBL GEMs Thermoanaerobacter cellulolyticus NA10, a genome-scale metabolic model of Thermoanaerobacter cellulolyticus NA10. It holds 4 reactions and 4 genes.
The model file names no subsystems; reactions are grouped by the subsystem or pathway that their identifiers have in BiGG, VMH, KEGG or MetaCyc, so a group may be only a fragment of its pathway.

reaction | equation | compartment | EC | gene rule | PMID
ADK2: Adenylate kinase (Inorganic triphosphate) | AMP + Inorganic triphosphate <-> ADP + Diphosphate | cytosol | 2.7.4.3 | WP_045164996.1 | -
CMPDAi: CMP deaminase | CMP + H+ + H2O -> Ammonium + UMP | cytosol | 3.5.4.12 | WP_045165585.1 | -
CTPS1: CTP synthase  NH3 | ATP + Ammonium + UTP -> ADP + CTP + 2 H+ + Phosphate | cytosol | 6.3.4.2 | WP_045166069.1 | -
MCSNAH: 5-Methylcytosine aminohydrolase | H+ + H2O + 5-Methylcytosine <-> Ammonium + Thymine | cytosol | 3.5.4.1 | WP_045166201.1 | -